A KEGG organism pathway
Organism: Necator americanus (New World hookworm) (Eukaryotes > Animals > other Ecdysozoa > Nematodes)
Projected from a reference pathway through KEGG orthologs, so not all of it need apply to this organism.

[Reaction sequence 1]
1) GTP => Formamidopyrimidine nucleoside triphosphate. GTP + H2O <=> Formamidopyrimidine nucleoside triphosphate (R00428, EC 3.5.4.16). Catalysed by GTP cyclohydrolase IA: NECAME_03278.
2) Formamidopyrimidine nucleoside triphosphate => 2,5-Diaminopyrimidine nucleoside triphosphate. Formamidopyrimidine nucleoside triphosphate + H2O <=> 2,5-Diaminopyrimidine nucleoside triphosphate + Formate (R05046, EC 3.5.4.16). Catalysed by GTP cyclohydrolase IA: NECAME_03278.
3) 2,5-Diaminopyrimidine nucleoside triphosphate <=> 2,5-Diamino-6-(5'-triphosphoryl-3',4'-trihydroxy-2'-oxopentyl)-amino-4-oxopyrimidine (R05048, EC 3.5.4.16). Catalysed by GTP cyclohydrolase IA: NECAME_03278.
4) 2,5-Diamino-6-(5'-triphosphoryl-3',4'-trihydroxy-2'-oxopentyl)-amino-4-oxopyrimidine => 7,8-Dihydroneopterin 3'-triphosphate. 7,8-Dihydroneopterin 3'-triphosphate + H2O <=> 2,5-Diamino-6-(5'-triphosphoryl-3',4'-trihydroxy-2'-oxopentyl)-amino-4-oxopyrimidine (R04639, EC 3.5.4.16). Catalysed by GTP cyclohydrolase IA: NECAME_03278.
5) 7,8-Dihydroneopterin 3'-triphosphate => 6-Pyruvoyltetrahydropterin. 7,8-Dihydroneopterin 3'-triphosphate <=> 6-Pyruvoyltetrahydropterin + Triphosphate (R04286, EC 4.2.3.12). Catalysed by 6-pyruvoyltetrahydropterin/6-carboxytetrahydropterin synthase: NECAME_00733.
6) 6-Pyruvoyltetrahydropterin => Tetrahydrobiopterin. Tetrahydrobiopterin + 2 NADP+ <=> 6-Pyruvoyltetrahydropterin + 2 NADPH + 2 H+ (R08208, EC 1.1.1.153). Catalysed by sepiapterin reductase: NECAME_07962.

[Reaction sequence 2 (genes listed for only part of it)]
1) GTP => Formamidopyrimidine nucleoside triphosphate. Reaction R00428 (NECAME_03278), as in step 1 of reaction sequence 1.
2) Formamidopyrimidine nucleoside triphosphate => 2,5-Diaminopyrimidine nucleoside triphosphate. Reaction R05046 (NECAME_03278), as in step 2 of reaction sequence 1.
3) 2,5-Diaminopyrimidine nucleoside triphosphate => 2,5-Diamino-6-(5'-triphosphoryl-3',4'-trihydroxy-2'-oxopentyl)-amino-4-oxopyrimidine. Reaction R05048 (NECAME_03278), as in step 3 of reaction sequence 1.
4) 2,5-Diamino-6-(5'-triphosphoryl-3',4'-trihydroxy-2'-oxopentyl)-amino-4-oxopyrimidine => 7,8-Dihydroneopterin 3'-triphosphate. Reaction R04639 (NECAME_03278), as in step 4 of reaction sequence 1.
5) 7,8-Dihydroneopterin 3'-triphosphate => Dihydroneopterin phosphate. Reaction R04638. No gene is listed for this step.
6) Dihydroneopterin phosphate => 7,8-Dihydroneopterin. Reaction R04621. No gene is listed for this step.
* Alternative to steps 5-6: 7,8-Dihydroneopterin 3'-triphosphate => 7,8-Dihydroneopterin. 7,8-Dihydroneopterin 3'-triphosphate + 3 H2O <=> 7,8-Dihydroneopterin + 3 Orthophosphate (R04620, EC 3.1.3.1). Catalysed by alkaline phosphatase: NECAME_13141, NECAME_13144.
7) 7,8-Dihydroneopterin => 6-(Hydroxymethyl)-7,8-dihydropterin. Reaction R03504. No gene is listed for this step.
8) 6-(Hydroxymethyl)-7,8-dihydropterin => 6-Hydroxymethyl-7,8-dihydropterin diphosphate. Reaction R03503. No gene is listed for this step.
9) From the product of step 7: 6-(Hydroxymethyl)-7,8-dihydropterin => Dihydropteroate. Reaction R03066. No gene is listed for this step.
10) From the product of step 8: 6-Hydroxymethyl-7,8-dihydropterin diphosphate => Dihydropteroate. Reaction R03067. No gene is listed for this step.
11) Dihydropteroate => Dihydrofolate. ATP + Dihydropteroate + L-Glutamate <=> ADP + Orthophosphate + Dihydrofolate (R02237, EC 6.3.2.17). Catalysed by folylpolyglutamate synthase: NECAME_04803.
12) Dihydrofolate <=> Tetrahydrofolate. Tetrahydrofolate + NAD+ <=> Dihydrofolate + NADH + H+ (R00936, EC 1.5.1.3). Catalysed by dihydrofolate reductase: NECAME_03828, NECAME_08584. Alternatively: Tetrahydrofolate + NADP+ <=> Dihydrofolate + NADPH + H+ (R00939, EC 1.5.1.3). Catalysed by dihydrofolate reductase: NECAME_03828, NECAME_08584.

[Reaction sequence 3 (genes listed for only part of it)]
1) GTP => (8S)-3',8-Cyclo-7,8-dihydroguanosine 5'-triphosphate. Reaction R09394. No gene is listed for this step.
2) (8S)-3',8-Cyclo-7,8-dihydroguanosine 5'-triphosphate => Precursor Z. Reaction R11372. No gene is listed for this step.
3) Precursor Z => Molybdopterin. Precursor Z + 2 Thiocarboxy-[sulfur-carrier protein] <=> Molybdopterin + 2 Sulfur-carrier protein (R09395, EC 2.8.1.12). Catalysed by molybdopterin synthase catalytic subunit: NECAME_04365.
4) Molybdopterin => Adenylated molybdopterin. ATP + Molybdopterin <=> Diphosphate + Adenylated molybdopterin (R09726, EC 2.7.7.75). Catalysed by gephyrin: NECAME_00320.
5) Adenylated molybdopterin => Molybdoenzyme molybdenum cofactor. Adenylated molybdopterin + Molybdate <=> Molybdoenzyme molybdenum cofactor + AMP + H2O (R09735, EC 2.10.1.1). Catalysed by gephyrin: NECAME_00320.

[Further reactions]
* 7,8-Dihydroneopterin 3'-triphosphate => 6-Carboxy-5,6,7,8-tetrahydropterin. 7,8-Dihydroneopterin 3'-triphosphate + H2O <=> 6-Carboxy-5,6,7,8-tetrahydropterin + Acetaldehyde + Triphosphate (R09959, EC 4.1.2.50). Catalysed by 6-pyruvoyltetrahydropterin/6-carboxytetrahydropterin synthase: NECAME_00733.
* Dihydrofolate <=> Folate. Dihydrofolate + NAD+ <=> Folate + NADH + H+ (R02235, EC 1.5.1.3). Catalysed by dihydrofolate reductase: NECAME_03828, NECAME_08584.
* Folate => Tetrahydrofolate. Tetrahydrofolate + 2 NAD+ <=> Folate + 2 NADH + 2 H+ (R00937, EC 1.5.1.3). Catalysed by dihydrofolate reductase: NECAME_03828, NECAME_08584.
* Tetrahydrofolate <=> THF-L-glutamate. ATP + Tetrahydrofolate + L-Glutamate <=> ADP + Orthophosphate + THF-L-glutamate (R00942, EC 6.3.2.17). Catalysed by folylpolyglutamate synthase: NECAME_04803.
* Folate => Tetrahydrofolate. Tetrahydrofolate + 2 NADP+ <=> Folate + 2 NADPH + 2 H+ (R00940, EC 1.5.1.3). Catalysed by dihydrofolate reductase: NECAME_03828, NECAME_08584.
* Dihydrofolate <=> Folate. Dihydrofolate + NADP+ <=> Folate + NADPH + H+ (R02236, EC 1.5.1.3). Catalysed by dihydrofolate reductase: NECAME_03828, NECAME_08584.
* 6-Lactoyl-5,6,7,8-tetrahydropterin => Tetrahydrobiopterin. Tetrahydrobiopterin + NADP+ <=> 6-Lactoyl-5,6,7,8-tetrahydropterin + NADPH + H+ (R01813, EC 1.1.1.153). Catalysed by sepiapterin reductase: NECAME_07962.
* Tetrahydrobiopterin => 4a-Hydroxytetrahydrobiopterin. L-Phenylalanine + Tetrahydrobiopterin + Oxygen <=> L-Tyrosine + 4a-Hydroxytetrahydrobiopterin (R07211, EC 1.14.16.1). Catalysed by phenylalanine-4-hydroxylase: NECAME_04148.
* 4a-Hydroxytetrahydrobiopterin => Dihydrobiopterin. 4a-Hydroxytetrahydrobiopterin <=> Dihydrobiopterin + H2O (R04734, EC 4.2.1.96). Catalysed by 4a-hydroxytetrahydrobiopterin dehydratase: NECAME_05271.
* Dihydrobiopterin <=> Tetrahydrobiopterin. Dihydrobiopterin + NADH + H+ <=> Tetrahydrobiopterin + NAD+ (R01793, EC 1.5.1.34). Catalysed by dihydropteridine reductase: NECAME_11728.
* Tetrahydrobiopterin => 4a-Hydroxytetrahydrobiopterin. L-Tryptophan + Tetrahydrobiopterin + Oxygen <=> 5-Hydroxy-L-tryptophan + 4a-Hydroxytetrahydrobiopterin (R07213, EC 1.14.16.4). Catalysed by tryptophan 5-monooxygenase: NECAME_08210.
* Dihydrobiopterin <=> Tetrahydrobiopterin. Dihydrobiopterin + NADPH + H+ <=> Tetrahydrobiopterin + NADP+ (R01794, EC 1.5.1.34). Catalysed by dihydropteridine reductase: NECAME_11728.
* 7,8-Dihydrobiopterin => Tetrahydrobiopterin. Tetrahydrobiopterin + NADP+ <=> 7,8-Dihydrobiopterin + NADPH + H+ (R11765, EC 1.5.1.3). Catalysed by dihydrofolate reductase: NECAME_03828, NECAME_08584.
* Sepiapterin => 7,8-Dihydrobiopterin. 7,8-Dihydrobiopterin + NADP+ <=> Sepiapterin + NADPH + H+ (R02975, EC 1.1.1.153). Catalysed by sepiapterin reductase: NECAME_07962.
* 6-Pyruvoyltetrahydropterin => 6-(1'-Hydroxy-2'-oxopropyl)-tetrahydropterin. 6-(1'-Hydroxy-2'-oxopropyl)-tetrahydropterin + NADP+ <=> 6-Pyruvoyltetrahydropterin + NADPH + H+ (R11763, EC 1.1.1.153). Catalysed by sepiapterin reductase: NECAME_07962.
* Molybdoenzyme molybdenum cofactor => Thio-molybdenum cofactor. Molybdoenzyme molybdenum cofactor + L-Cysteine + Reduced acceptor + H+ <=> Thio-molybdenum cofactor + L-Alanine + H2O + Acceptor (R11583, EC 2.8.1.9). Catalysed by molybdenum cofactor sulfurtransferase: NECAME_00680.
* THF-polyglutamate <=> THF-polyglutamate. ATP + THF-polyglutamate(n) + L-Glutamate <=> ADP + Orthophosphate + THF-polyglutamate(n+1) (R04241, EC 6.3.2.17). Catalysed by folylpolyglutamate synthase: NECAME_04803.

Name of this pathway: Folate biosynthesis - Necator americanus (New World hookworm)
KEGG pathway nai00790
Class: Metabolism > Metabolism of cofactors and vitamins

[Modules complete in this genome]
* Tetrahydrobiopterin biosynthesis, GTP => BH4 (M00842)
